Gluconeogenesis in Mangrovimonas spongiae

Class: Carbohydrate biosynthesis. Proteins placed by automatic annotation (unreviewed entries).

Member: pyruvate, water dikinase (EC 2.7.9.2). Genes: EJA19_00565 (A0A428K4R0)
  pyruvate + ATP + H2O = phosphoenolpyruvate + AMP + phosphate + 2 H(+) [RHEA:11364]
Member: glucose-6-phosphate isomerase (EC 5.3.1.9). Genes: pgi (EJA19_02245, A0A3R9NU12)
  alpha-D-glucose 6-phosphate = beta-D-fructose 6-phosphate [RHEA:11816]
Member: triose-phosphate isomerase (EC 5.3.1.1). Genes: tpiA (EJA19_06280, A0A3R9PKV7)
  D-glyceraldehyde 3-phosphate = dihydroxyacetone phosphate [RHEA:18585]
Member: phosphoenolpyruvate carboxykinase (ATP) (EC 4.1.1.49). Genes: pckA (EJA19_02840, A0A428K607)
  oxaloacetate + ATP = phosphoenolpyruvate + ADP + CO2 [RHEA:18617]
